Lipid metabolism > galactolipid and sulfolipid biosynthesis > monogalactosyldiacylglycerol synthase (MGD)
Miscanthus sinensis, MapMan bin assignment (PLAZA 5.0)

Identifier: 5.3.2
Parent bin: Lipid metabolism > galactolipid and sulfolipid biosynthesis

Genes assigned to this bin (6):
- Misin03G174100
- Misin04G185000
- Misin07G229400
- Misin07G529500
- Misin08G314000
- Misin13G184300
